Organism: Bombilactobacillus mellifer. Proteins placed by automatic annotation (unreviewed entries).

Member: fructose-bisphosphatase (EC 3.1.3.11). Genes: fbp (JG30_05620, A0A0F4LVF7)
  beta-D-fructose 1,6-bisphosphate + H2O = beta-D-fructose 6-phosphate + phosphate [RHEA:11064]
Member: glucose-6-phosphate isomerase (EC 5.3.1.9). Genes: pgi (JG30_10410, A0A0F4LT74)
  alpha-D-glucose 6-phosphate = beta-D-fructose 6-phosphate [RHEA:11816]
Member: triose-phosphate isomerase (EC 5.3.1.1). Genes: tpiA (JG30_15560, A0A0F4LQ44), tpiA (JG30_05150, A0A0F4LVI6)
  D-glyceraldehyde 3-phosphate = dihydroxyacetone phosphate [RHEA:18585]

Pathway: gluconeogenesis (carbohydrate biosynthesis) in Bombilactobacillus mellifer.
